# Inositol phosphate metabolism - Plantactinospora sp. BB1
KEGG pathway plat00562
Organism: Plantactinospora sp. BB1 (Prokaryotes > Bacteria > Actinomycetota > Plantactinospora)
Projected from a reference pathway through KEGG orthologs, so not all of it need apply to this organism.
Class: Metabolism > Carbohydrate metabolism

Reactions:
  1D-myo-Inositol 3-phosphate => myo-Inositol. 1D-myo-Inositol 3-phosphate + H2O <=> myo-Inositol + Orthophosphate (R01187, EC 3.1.3.25). Catalysed by myo-inositol-1(or 4)-monophosphatase: C6W10_15140, C6W10_33010.
  Inositol 1-phosphate => myo-Inositol. Inositol 1-phosphate + H2O <=> myo-Inositol + Orthophosphate (R01185, EC 3.1.3.25). Catalysed by myo-inositol-1(or 4)-monophosphatase: C6W10_15140, C6W10_33010.
  myo-Inositol <=> 2,4,6/3,5-Pentahydroxycyclohexanone. myo-Inositol + NAD+ <=> 2,4,6/3,5-Pentahydroxycyclohexanone + NADH + H+ (R01183, EC 1.1.1.18). Catalysed by myo-inositol 2-dehydrogenase / D-chiro-inositol 1-dehydrogenase: C6W10_01145, C6W10_25785.
  2,4,6/3,5-Pentahydroxycyclohexanone <=> 3D-3,5/4-Trihydroxycyclohexane-1,2-dione. 2,4,6/3,5-Pentahydroxycyclohexanone <=> 3D-3,5/4-Trihydroxycyclohexane-1,2-dione + H2O (R02782, EC 4.2.1.44). Catalysed by inosose dehydratase: C6W10_01150.
  3D-3,5/4-Trihydroxycyclohexane-1,2-dione => 5-Deoxy-D-glucuronate. 3D-3,5/4-Trihydroxycyclohexane-1,2-dione + H2O <=> 5-Deoxy-D-glucuronate (R08603, EC 3.7.1.22). Catalysed by 3D-(3,5/4)-trihydroxycyclohexane-1,2-dione acylhydrolase (decyclizing): iolD (C6W10_36185).
  5-Deoxy-D-glucuronate <=> 2-Deoxy-5-keto-D-gluconic acid (R08503, EC 5.3.1.30). Catalysed by 5-deoxy-glucuronate isomerase: iolB (C6W10_02820), iolB (C6W10_36180).
  2-Deoxy-5-keto-D-gluconic acid => 2-Deoxy-5-keto-D-gluconic acid 6-phosphate. 2-Deoxy-5-keto-D-gluconic acid + ATP <=> 2-Deoxy-5-keto-D-gluconic acid 6-phosphate + ADP (R05661, EC 2.7.1.92). Catalysed by 5-dehydro-2-deoxygluconokinase: iolC (C6W10_03410).
  3-Oxopropanoate => Acetyl-CoA. 3-Oxopropanoate + CoA + NAD+ <=> Acetyl-CoA + CO2 + NADH + H+ (R00705, EC 1.2.1.18, 1.2.1.27). Catalysed by malonate-semialdehyde dehydrogenase (acetylating) / methylmalonate-semialdehyde dehydrogenase: mmsA (C6W10_18925).
  3-Oxopropanoate => Acetyl-CoA. 3-Oxopropanoate + CoA + NADP+ <=> Acetyl-CoA + CO2 + NADPH + H+ (R00706, EC 1.2.1.18). Catalysed by malonate-semialdehyde dehydrogenase (acetylating) / methylmalonate-semialdehyde dehydrogenase: mmsA.
  Glycerone phosphate => D-Glyceraldehyde 3-phosphate. D-Glyceraldehyde 3-phosphate <=> Glycerone phosphate (R01015, EC 5.3.1.1). Catalysed by triosephosphate isomerase (TIM): C6W10_33645.
  1D-myo-Inositol 3-phosphate => 1-Phosphatidyl-1D-myo-inositol 3-phosphate. 1D-myo-Inositol 3-phosphate + CDP-diacylglycerol <=> 1-Phosphatidyl-1D-myo-inositol 3-phosphate + CMP (R13328, EC 2.7.8.-). Catalysed by phosphatidylinositol phosphate synthase: C6W10_32470.
  myo-Inositol 4-phosphate => myo-Inositol. myo-Inositol 4-phosphate + H2O <=> myo-Inositol + Orthophosphate (R01186, EC 3.1.3.25). Catalysed by myo-inositol-1(or 4)-monophosphatase: C6W10_15140, C6W10_33010.
  D-Glucose 6-phosphate <=> 1D-myo-Inositol 3-phosphate (R07324, EC 5.5.1.4). Catalysed by myo-inositol-1-phosphate synthase: C6W10_30190, C6W10_34715.
  1D-chiro-Inositol <=> 1-Keto-D-chiro-inositol. 1D-chiro-Inositol + NAD+ <=> 1-Keto-D-chiro-inositol + NADH + H+ (R09951, EC 1.1.1.369). Catalysed by myo-inositol 2-dehydrogenase / D-chiro-inositol 1-dehydrogenase: C6W10_01145, C6W10_25785.
